Cytoskeleton organisation > microfilament network > actin-membrane compartment interaction > NET-type actin-membrane nexus protein families > actin-binding protein (NET4)
Salvia bowleyana, MapMan bin assignment (PLAZA 5.0)

Identifier: 20.2.5.1.4
Parent bin: Cytoskeleton organisation > microfilament network > actin-membrane compartment interaction > NET-type actin-membrane nexus protein families

Genes assigned to this bin (1):
- SalBow2G3219
